7-cyano-7-deazaguanine biosynthesis in Brucella oryzae

Class: Purine metabolism. Proteins placed by automatic annotation (unreviewed entries).

Member: 6-carboxytetrahydropterin synthase (EC 4.1.2.50). Genes: queD (C3731_06980, A0A2S7J1D7)
  7,8-dihydroneopterin 3'-triphosphate + H2O = 6-carboxy-5,6,7,8-tetrahydropterin + triphosphate + acetaldehyde + 2 H(+) [RHEA:27966]
Member: 7-carboxy-7-deazaguanine synthase (EC 4.3.99.3). Genes: queE (C3731_06985, A0A2S7J1E9)
  6-carboxy-5,6,7,8-tetrahydropterin + H(+) = 7-carboxy-7-carbaguanine + NH4(+) [RHEA:27974]
Member: 7-cyano-7-deazaguanine synthase (EC 6.3.4.20). Genes: queC (C3731_06975, A0A2S7J1D8)
  7-carboxy-7-carbaguanine + NH4(+) + 2 ATP = 7-cyano-7-carbaguanine + 2 AMP + 2 diphosphate + 2 H(+) [RHEA:27982]
